Organism: Flavisolibacter tropicus LCS9, genome GCF_001644645.1 (Bacteroidota); 16 of 17 orthologous groups of one pathway present.

- PorK, Type IX secretion system/gliding motility periplasmic component PorK/GldK, forms PorK-PorN ring (COG6063): SY85_RS20440 (WP_226998922.1, 435 aa)
- PorL, Type IX secretion system/gliding motility motor stator component PorL/GldL (COG6064): SY85_RS20445 (WP_066407048.1, 253 aa)
- PorM, Type IX secretion system/gliding motility motor rotor component PorM/GldM (COG6065): SY85_RS20450 (WP_066407050.1, 517 aa)
- PorN, Type IX secretion system/gliding motility periplasmic component PorN/GldN, forms PorK-PorN ring (COG6066): SY85_RS20455 (WP_158513013.1, 349 aa)
- PorP, Outer membrane porin, includes type IX secretion system component PorP/SprF (COG6067): SY85_RS00040 (WP_066401118.1, 340 aa), SY85_RS04905 (WP_066402072.1, 332 aa), SY85_RS09620 (WP_236938274.1, 331 aa), SY85_RS09690 (WP_066403979.1, 348 aa), SY85_RS10665 (WP_066409596.1, 339 aa), SY85_RS11455 (WP_066409629.1, 337 aa), SY85_RS22875 (WP_066408169.1, 346 aa), SY85_RS24710 (WP_066410145.1, 334 aa), SY85_RS24725 (WP_066409041.1, 337 aa)
- PorQ, Type IX secretion system outer membrane component PorQ (COG6068): SY85_RS05515 (WP_066402246.1, 335 aa)
- PorT, Type IX secretion system outer membrane porin PorT/SprT, contains beta-barrel domain (COG6069): SY85_RS00950 (WP_066401356.1, 196 aa), SY85_RS01340 (WP_066401427.1, 197 aa), SY85_RS01345 (WP_066401428.1, 229 aa), SY85_RS01765 (WP_066401503.1, 452 aa), SY85_RS03935 (WP_066401900.1, 232 aa), SY85_RS05525 (WP_158512935.1, 158 aa), SY85_RS07925 (WP_066403258.1, 215 aa), SY85_RS08770 (WP_226999052.1, 242 aa), SY85_RS08980 (WP_066403723.1, 220 aa), SY85_RS13100 (WP_066405186.1, 221 aa), SY85_RS13955 (WP_066405471.1, 191 aa), SY85_RS14640 (WP_082886469.1, 221 aa), SY85_RS22035 (WP_066407786.1, 502 aa), SY85_RS22805 (WP_066408145.1, 228 aa)
- PorU, Type IX secretion system sortase component PorU (COG6070): SY85_RS11525 (WP_082886386.1, 1141 aa)
- PorV, Type IX secretion system outer membrane component PorV/LptO (COG6071): SY85_RS11520 (WP_226999069.1, 401 aa)
- PorW, Type IX secretion system component PorW/SprE, contains TPR repeats (COG6072): SY85_RS06445 (WP_066402589.1, 981 aa)
- Plug, Type IX secretion system periplasmic plug component (COG6074): SY85_RS24140 (WP_082886678.1, 442 aa)
- PorX, Response regulator PorX of type IX secretion system, combines REC and PglZ domains (COG6076): SY85_RS20880 (WP_066407257.1, 518 aa)
- SprA, Type IX secretion system outer membrane translocon component Sov/SprA (COG6073): SY85_RS08415 (WP_066403484.1, 2385 aa)
- SprB, Cell surface protein, contains SprB repeat of type IX secretion system (COG6075): SY85_RS04910 (WP_066402073.1, 1150 aa), SY85_RS22480 (WP_066407972.1, 1883 aa)
- CTD-A, Type IX system secreted protein, contains C-terminal sorting domain type A (COG6083): SY85_RS00290 (WP_066401219.1, 471 aa), SY85_RS00295 (WP_066401221.1, 556 aa), SY85_RS00395 (WP_158512917.1, 334 aa), SY85_RS00865 (WP_148661091.1, 1952 aa), SY85_RS02055 (WP_066401553.1, 1460 aa), SY85_RS03150 (WP_066401771.1, 1900 aa), SY85_RS04245 (WP_158512933.1, 743 aa), SY85_RS04755 (WP_066402043.1, 421 aa), SY85_RS07255 (WP_066402963.1, 644 aa), SY85_RS07360 (WP_066403007.1, 2164 aa), SY85_RS07465 (WP_066403044.1, 522 aa), SY85_RS07470 (WP_066403050.1, 529 aa), SY85_RS08320 (WP_066403439.1, 534 aa), SY85_RS08845 (WP_066403668.1, 468 aa), SY85_RS08850 (WP_066403670.1, 469 aa), SY85_RS08855 (WP_066403671.1, 465 aa), SY85_RS09450 (WP_082886353.1, 333 aa), SY85_RS10450 (WP_066404245.1, 1153 aa), SY85_RS12790 (WP_066405069.1, 463 aa), SY85_RS12965 (WP_066405137.1, 683 aa), SY85_RS13845 (WP_066405429.1, 1093 aa), SY85_RS13940 (WP_066405468.1, 1326 aa), SY85_RS14135 (WP_066405543.1, 1084 aa), SY85_RS14410 (WP_066405612.1, 206 aa), SY85_RS14785 (WP_082886475.1, 327 aa), SY85_RS14830 (WP_066405688.1, 793 aa), SY85_RS15120 (WP_066405742.1, 1187 aa), SY85_RS15155 (WP_066405747.1, 829 aa), SY85_RS15855 (WP_066405870.1, 512 aa), SY85_RS15860 (WP_066405871.1, 512 aa), SY85_RS17580 (WP_066406178.1, 1054 aa), SY85_RS17745 (WP_066406202.1, 413 aa), SY85_RS17855 (WP_148661234.1, 963 aa), SY85_RS18455 (WP_066406387.1, 335 aa), SY85_RS18660 (WP_158513002.1, 1230 aa), SY85_RS18800 (WP_066406483.1, 759 aa), SY85_RS19100 (WP_066406566.1, 1118 aa), SY85_RS19130 (WP_066406581.1, 458 aa), SY85_RS19140 (WP_066406583.1, 1347 aa), SY85_RS19145 (WP_066406585.1, 1400 aa), SY85_RS19165 (WP_066406589.1, 653 aa), SY85_RS19465 (WP_066406688.1, 984 aa), SY85_RS19540 (WP_066406714.1, 607 aa), SY85_RS20020 (WP_148661248.1, 545 aa), SY85_RS20820 (WP_066407239.1, 885 aa), SY85_RS20830 (WP_066407243.1, 1788 aa), SY85_RS20970 (WP_158513015.1, 524 aa), SY85_RS21710 (WP_158513018.1, 542 aa), SY85_RS22640 (WP_066408059.1, 500 aa), SY85_RS22685 (WP_066408081.1, 862 aa), SY85_RS22970 (WP_066408208.1, 264 aa), SY85_RS22975 (WP_066408211.1, 327 aa), SY85_RS23180 (WP_082886665.1, 420 aa), SY85_RS23190 (WP_066408302.1, 654 aa), SY85_RS23425 (WP_066408399.1, 1705 aa), SY85_RS25025 (WP_071890968.1, 115 aa)
- CTD-B, Type IX system secreted protein, contains C-terminal sorting domain type B (COG6085): SY85_RS00035 (WP_066401117.1, 738 aa), SY85_RS04910 (WP_066402073.1, 1150 aa), SY85_RS05650 (WP_158512937.1, 1220 aa), SY85_RS05955 (WP_066402401.1, 1543 aa), SY85_RS05960 (WP_066402403.1, 3798 aa), SY85_RS08385 (WP_066403466.1, 876 aa), SY85_RS09615 (WP_066403951.1, 1449 aa), SY85_RS09695 (WP_066403980.1, 1192 aa), SY85_RS10670 (WP_066404327.1, 1436 aa), SY85_RS13105 (WP_066405187.1, 1072 aa), SY85_RS15745 (WP_066405852.1, 852 aa), SY85_RS19795 (WP_082886624.1, 669 aa), SY85_RS22880 (WP_066408170.1, 1602 aa), SY85_RS23175 (WP_066408290.1, 489 aa), SY85_RS24175 (WP_066408756.1, 872 aa), SY85_RS24690 (WP_066409026.1, 2528 aa), SY85_RS24695 (WP_066409030.1, 1391 aa), SY85_RS24700 (WP_158513033.1, 1112 aa)
Not found in this genome: CTD-C (COG6086)

Pathway or system: Type IX secretion/gliding motility system.
